Organism: Vreelandella rituensis. Proteins placed by automatic annotation (unreviewed entries).

Sub-pathway: L-glutamate from L-proline
Step 2 of 2: L-glutamate gamma-semialdehyde dehydrogenase (EC 1.2.1.88); proline dehydrogenase (EC 1.5.5.2). Genes: DU506_10410 (A0A368U308)
  L-glutamate 5-semialdehyde + NAD(+) + H2O = L-glutamate + NADH + 2 H(+) [RHEA:30235]
  L-proline + a quinone = (S)-1-pyrroline-5-carboxylate + a quinol + H(+) [RHEA:23784]

Pathway: L-proline degradation into L-glutamate (amino-acid degradation) in Vreelandella rituensis.
